tRNA modification in Dechloromonas denitrificans G6

Genome GCF_020510645.1 (Betaproteobacteria); 43 of 67 orthologous groups present.

- DusA, tRNA-dihydrouridine synthase (COG0042; EC 1.3.1.91): KI615_RS13720 (WP_226471010.1, 319 aa), KI615_RS19425 (WP_226417292.1, 338 aa)
  (1) 5,6-dihydrouridine(20) in tRNA + NADP(+) = uridine(20) in tRNA + NADPH + H(+). (2) 5,6-dihydrouridine(20) in tRNA + NAD(+) = uridine(20) in tRNA + NADH + H(+)
- MiaA, tRNA A37 N6-isopentenylltransferase MiaA (COG0324; EC 2.5.1.75): KI615_RS06825 (WP_226472709.1, 314 aa)
  adenosine(37) in tRNA + dimethylallyl diphosphate = N(6)-dimethylallyladenosine(37) in tRNA + diphosphate
- MiaB, tRNA A37 methylthiotransferase MiaB (COG0621; EC 2.8.4.3): KI615_RS08855 (WP_226419363.1, 440 aa), KI615_RS18690 (WP_226417149.1, 445 aa)
  N(6)-dimethylallyladenosine(37) in tRNA + (sulfur carrier)-SH + AH2 + 2 S-adenosyl-L-methionine = 2-methylsulfanyl-N(6)-dimethylallyladenosine(37) in tRNA + (sulfur carrier)-H + 5'-deoxyadenosine + L-methionine + A + S-adenosyl-L-homocysteine + 2 H(+)
- TsaB, tRNA A37 threonylcarbamoyladenosine modification protein TsaB (COG1214): KI615_RS12050 (WP_226415194.1, 229 aa)
- TsaC, tRNA A37 threonylcarbamoyladenosine synthetase subunit TsaC/SUA5/YrdC (COG0009; EC 2.7.7.87): KI615_RS10300 (WP_226419646.1, 208 aa), KI615_RS19770 (WP_226471746.1, 330 aa)
  L-threonine + hydrogencarbonate + ATP = L-threonylcarbamoyladenylate + diphosphate + H2O
- TsaD, tRNA A37 threonylcarbamoyltransferase TsaD (COG0533; EC 2.3.1.234): KI615_RS03660 (WP_226418413.1, 341 aa)
  L-threonylcarbamoyladenylate + adenosine(37) in tRNA = N(6)-L-threonylcarbamoyladenosine(37) in tRNA + AMP + H(+)
- TsaE, tRNA A37 threonylcarbamoyladenosine biosynthesis protein TsaE (COG0802): KI615_RS15570 (WP_226416582.1, 171 aa)
- TcdA, tRNA A37 threonylcarbamoyladenosine dehydratase (COG1179): KI615_RS18980 (WP_226417209.1, 254 aa)
- Bud32, tRNA A37 threonylcarbamoyltransferase component Bud32 (COG3642): KI615_RS07080 (WP_226472740.1, 265 aa)
- TrmB, tRNA G46 N7-methylase TrmB (COG0220; EC 2.1.1.33): KI615_RS13715 (WP_226471009.1, 221 aa), KI615_RS20005 (WP_226417461.1, 244 aa)
  guanosine(46) in tRNA + S-adenosyl-L-methionine = N(7)-methylguanosine(46) in tRNA + S-adenosyl-L-homocysteine
- TrmD, tRNA G37 N-methylase TrmD (COG0336; EC 2.1.1.228): KI615_RS15625 (WP_264179997.1, 254 aa)
  guanosine(37) in tRNA + S-adenosyl-L-methionine = N(1)-methylguanosine(37) in tRNA + S-adenosyl-L-homocysteine + H(+)
- MnmA, tRNA U34 2-thiouridine synthase MnmA/TrmU, contains the PP-loop ATPase domain (COG0482; EC 2.8.1.13): KI615_RS06225 (WP_226418859.1, 365 aa)
  S-sulfanyl-L-cysteinyl-[protein] + uridine(34) in tRNA + AH2 + ATP = 2-thiouridine(34) in tRNA + L-cysteinyl-[protein] + A + AMP + diphosphate + H(+)
- MnmC, tRNA U34 5-methylaminomethyl-2-thiouridine-forming methyltransferase MnmC (COG4121; EC 2.1.1.61): KI615_RS07070 (WP_226472738.1, 638 aa)
  5-aminomethyl-2-thiouridine(34) in tRNA + S-adenosyl-L-methionine = 5-methylaminomethyl-2-thiouridine(34) in tRNA + S-adenosyl-L-homocysteine + H(+)
- MnmE, tRNA U34 5-carboxymethylaminomethyl modifying GTPase MnmE/TrmE (COG0486): KI615_RS21740 (WP_226471945.1, 448 aa)
- MnmG, tRNA U34 5-carboxymethylaminomethyl modifying enzyme MnmG/GidA (COG0445): KI615_RS21310 (WP_226417712.1, 628 aa)
- PcnB, tRNA nucleotidyltransferase/poly(A) polymerase (COG0617; EC 2.7.7.72): KI615_RS06755 (WP_226472697.1, 442 aa), KI615_RS21465 (WP_226417742.1, 407 aa)
  a tRNA precursor + 2 CTP + ATP = a tRNA with a 3' CCA end + 3 diphosphate
- QueA, S-adenosylmethionine:tRNA-ribosyltransferase-isomerase (queuine synthetase) (COG0809; EC 2.4.99.17): KI615_RS06285 (WP_226472630.1, 352 aa)
  7-aminomethyl-7-carbaguanosine(34) in tRNA + S-adenosyl-L-methionine = epoxyqueuosine(34) in tRNA + adenine + L-methionine + 2 H(+)
- QueC, 7-cyano-7-deazaguanine synthase (queuosine biosynthesis) (COG0603; EC 6.3.4.20): KI615_RS21025 (WP_226471898.1, 227 aa)
  7-carboxy-7-carbaguanine + NH4(+) + 2 ATP = 7-cyano-7-carbaguanine + 2 AMP + 2 diphosphate + 2 H(+)
- QueD, 6-pyruvoyl-tetrahydropterin synthase (COG0720; EC 4.1.2.50): KI615_RS17580 (WP_226416957.1, 150 aa)
  7,8-dihydroneopterin 3'-triphosphate + H2O = 6-carboxy-5,6,7,8-tetrahydropterin + triphosphate + acetaldehyde + 2 H(+)
- QueE, 7-carboxy-7-deazaguanine synthase NrdG/QueE (COG0602; EC:4.3.99.3): KI615_RS21065 (WP_226417663.1, 212 aa)
  6-carboxy-5,6,7,8-tetrahydropterin + H(+) = 7-carboxy-7-carbaguanine + NH4(+)
- QueFC, NADPH-dependent 7-cyano-7-deazaguanine reductase QueF, C-terminal domain (COG0780; EC 1.7.1.13): KI615_RS15335 (WP_226471250.1, 279 aa)
  7-aminomethyl-7-carbaguanine + 2 NADP(+) = 7-cyano-7-carbaguanine + 2 NADPH + 3 H(+)
- QueG, Epoxyqueuosine reductase QueG (queuosine biosynthesis) (COG1600; EC 1.17.99.6): KI615_RS15575 (WP_226416583.1, 349 aa)
  epoxyqueuosine(34) in tRNA + AH2 = queuosine(34) in tRNA + A + H2O
- Gcd14, tRNA A58 N-methylase Trm61 (COG2519; EC 2.1.1.220): KI615_RS17075 (WP_226473283.1, 248 aa)
  adenosine(58) in tRNA + S-adenosyl-L-methionine = N(1)-methyladenosine(58) in tRNA + S-adenosyl-L-homocysteine + H(+)
- SelU, tRNA 2-selenouridine synthase SelU, contains rhodanese domain (COG2603; EC 2.5.1.-): KI615_RS09085 (WP_226419422.1, 353 aa)
- SpoU, tRNA G18 (ribose-2'-O)-methylase SpoU (COG0566; EC 2.1.1.34): KI615_RS14015 (WP_226471055.1, 243 aa), KI615_RS14415 (WP_226471104.1, 258 aa)
  guanosine(18) in tRNA + S-adenosyl-L-methionine = 2'-O-methylguanosine(18) in tRNA + S-adenosyl-L-homocysteine + H(+)
- TadA, tRNA(Arg) A34 adenosine deaminase TadA (COG0590; EC 3.5.4.33): KI615_RS07230 (WP_264180036.1, 150 aa), KI615_RS12190 (WP_226415473.1, 153 aa), KI615_RS14545 (WP_226471120.1, 157 aa), KI615_RS15230 (WP_226416521.1, 164 aa)
  adenosine(34) in tRNA + H2O + H(+) = inosine(34) in tRNA + NH4(+)
- RluF, tRNA(Tyr)-35 pseudouridylate synthase RluF (COG1187): KI615_RS00110 (WP_226471959.1, 235 aa), KI615_RS04010 (WP_226472352.1, 306 aa), KI615_RS06505 (WP_226472661.1, 191 aa), KI615_RS10330 (WP_226473172.1, 338 aa)
- Tgt, Queuine/archaeosine tRNA-ribosyltransferase (COG0343; EC 2.4.2.29): KI615_RS06280 (WP_226472629.1, 369 aa)
  7-aminomethyl-7-carbaguanine + guanosine(34) in tRNA = 7-aminomethyl-7-carbaguanosine(34) in tRNA + guanine
- TilS, tRNA(Ile)-lysidine synthase TilS/MesJ or tRNA-C32 2-thiocytidine synthase TtcA (COG0037; EC 6.3.4.19;EC 2.8.1.-): KI615_RS17755 (WP_226416977.1, 323 aa), KI615_RS21500 (WP_226417749.1, 287 aa)
  cytidine(34) in tRNA(Ile2) + L-lysine + ATP = lysidine(34) in tRNA(Ile2) + AMP + diphosphate + H(+)
- Trm4, tRNA-C34 or C48 C5-methylase Trm4/Trm9 (COG0144; EC:2.1.1.229;EC 2.1.1.-): KI615_RS00165 (WP_226471963.1, 419 aa), KI615_RS06915 (WP_226472724.1, 420 aa)
  5-(carboxymethyl)uridine(34) in tRNA + S-adenosyl-L-methionine = 5-(2-methoxy-2-oxoethyl)uridine(34) in tRNA + S-adenosyl-L-homocysteine
- Trm7, tRNA-C32/G34 (ribose-2'-O)-methylase Trm7 (COG0293; EC 2.1.1.205): KI615_RS17270 (WP_226416896.1, 205 aa)
  cytidine(32)/guanosine(34) in tRNA + 2 S-adenosyl-L-methionine = 2'-O-methylcytidine(32)/2'-O-methylguanosine(34) in tRNA + 2 S-adenosyl-L-homocysteine + 2 H(+)
- TrmA, tRNA/tmRNA/rRNA uracil-C5-methylase, TrmA/RlmC/RlmD family (COG2265; EC 2.1.1.35;EC 2.1.1.189;EC 2.1.1.190): KI615_RS07255 (WP_226472765.1, 363 aa), KI615_RS17725 (WP_226416971.1, 433 aa)
  uridine(54) in tRNA + S-adenosyl-L-methionine = 5-methyluridine(54) in tRNA + S-adenosyl-L-homocysteine + H(+); uridine(747) in 23S rRNA + S-adenosyl-L-methionine = 5-methyluridine(747) in 23S rRNA + S-adenosyl-L-homocysteine + H(+); uridine(1939) in 23S rRNA + S-adenosyl-L-methionine = 5-methyluridine(1939) in 23S rRNA + S-adenosyl-L-homocysteine + H(+)
- TrmJ, tRNA-C32,U32 (ribose-2'-O)-methylase TrmJ or a related methyltransferase (COG0565; EC 2.1.1.200): KI615_RS14630 (WP_226471132.1, 253 aa)
  (1) cytidine(32) in tRNA + S-adenosyl-L-methionine = 2'-O-methylcytidine(32) in tRNA + S-adenosyl-L-homocysteine + H(+). (2) uridine(32) in tRNA + S-adenosyl-L-methionine = 2'-O-methyluridine(32) in tRNA + S-adenosyl-L-homocysteine + H(+)
- Dcm, tRNA-C38 C5-methylase DNMT2/TRDMT1 (COG0270; EC 2.1.1.204): KI615_RS07875 (WP_226472858.1, 314 aa)
  cytidine(38) in tRNA + S-adenosyl-L-methionine = 5-methylcytidine(38) in tRNA + S-adenosyl-L-homocysteine + H(+)
- CmoB, tRNA-U34 carboxymethyltransferase CmoB (COG0500; EC 2.5.1.-): KI615_RS01595 (WP_226418094.1, 249 aa), KI615_RS08455 (WP_226419288.1, 235 aa)
- CmoM, tRNA-U34 5-carboxymethoxyuridine methylase CmoM (COG2227; EC:2.1.1.-): KI615_RS05715 (WP_226472565.1, 703 aa), KI615_RS09080 (WP_226473026.1, 169 aa), KI615_RS12460 (WP_226470891.1, 206 aa), KI615_RS12665 (WP_226415861.1, 256 aa), KI615_RS14515 (WP_226416342.1, 233 aa), KI615_RS14800 (WP_226471160.1, 338 aa), KI615_RS14910 (WP_226471182.1, 336 aa), KI615_RS15025 (WP_226471202.1, 232 aa)
- TapT, tRNA-U47 aminocarboxypropyltransferase TapT (COG1187; EC:2.5.1.25): KI615_RS00110 (WP_226471959.1, 235 aa), KI615_RS04010 (WP_226472352.1, 306 aa), KI615_RS06505 (WP_226472661.1, 191 aa), KI615_RS10330 (WP_226473172.1, 338 aa)
  a uridine in tRNA + S-adenosyl-L-methionine = a 3-[(3S)-3-amino-3-carboxypropyl]uridine in tRNA + S-methyl-5'-thioadenosine + H(+)
- TrmL, tRNA(Leu) C34 or U34 (ribose-2'-O)-methylase TrmL, contains SPOUT domain (COG0219; EC 2.1.1.207): KI615_RS10650 (WP_226419708.1, 164 aa), KI615_RS18175 (WP_226471554.1, 154 aa)
  (1) cytidine(34) in tRNA + S-adenosyl-L-methionine = 2'-O-methylcytidine(34) in tRNA + S-adenosyl-L-homocysteine + H(+). (2) 5-carboxymethylaminomethyluridine(34) in tRNA(Leu) + S-adenosyl-L-methionine = 5-carboxymethylaminomethyl-2'-O-methyluridine(34) in tRNA(Leu) + S-adenosyl-L-homocysteine + H(+)
- TrmR, tRNA 5-hydroxyU34 O-methylase TrmR/YrrM (COG4122; EC 2.1.1.-): KI615_RS05150 (WP_226472475.1, 412 aa), KI615_RS09390 (WP_226473049.1, 197 aa)
- Trm14, tRNA-G6 N2-methylase Trm14 (COG0116; EC 2.1.1.256): KI615_RS01665 (WP_226419861.1, 381 aa)
  guanosine(6) in tRNA + S-adenosyl-L-methionine = N(2)-methylguanosine(6) in tRNA + S-adenosyl-L-homocysteine + H(+)
- TruA, tRNA-U38,U39,U40 pseudouridine synthase TruA (COG0101; EC 5.4.99.12): KI615_RS17505 (WP_226416942.1, 262 aa)
  uridine(38/39/40) in tRNA = pseudouridine(38/39/40) in tRNA
- TruB, tRNA-U55 pseudouridine synthase TruB (COG0130; EC 5.4.99.25): KI615_RS10355 (WP_226473174.1, 299 aa)
  uridine(55) in tRNA = pseudouridine(55) in tRNA
- Tyw1, Wyosine [tRNA(Phe)-imidazoG37] synthetase (COG0731; EC 4.1.3.44): KI615_RS17575 (WP_226471495.1, 278 aa)
  N(1)-methylguanosine(37) in tRNA(Phe) + pyruvate + S-adenosyl-L-methionine = 4-demethylwyosine(37) in tRNA(Phe) + 5'-deoxyadenosine + L-methionine + CO2 + H2O
Not found in this genome: MiaE (COG4445), Pcc1 (COG2892), Trm11 (COG1041), CCA1 (COG1746), Cgi121 (COG1617), Pus10 (COG1258), SEN2 (COG1676), Tan1 (COG1818), Thg1 (COG4021), TiaS (COG1571), TmcA (COG1444), TmcAL (COG1323), Trl1 (COG5324), Trm5 (COG2520), TrmFO (COG1206), TrmK (COG2384), TrmN6 (COG4123), TrmO (COG1720), TrmY (COG1901), Trm1 (COG1867), Trm10 (COG2419), TruD (COG0585), Tyw3 (COG1590),  (COG2117)
